Coenzyme A biosynthesis in Pedobacter puniceus

Class: Cofactor biosynthesis. Proteins placed by automatic annotation (unreviewed entries).

Sub-pathway: CoA from (R)-pantothenate
Step 1 of 5: pantothenate kinase (EC 2.7.1.33). Genes: coaX (GJJ64_15670, A0A7K0FS85)
  (R)-pantothenate + ATP = (R)-4'-phosphopantothenate + ADP + H(+) [RHEA:16373]
Step 3 of 5: phosphopantothenoylcysteine decarboxylase (EC 4.1.1.36); phosphopantothenate--cysteine ligase (CTP) (EC 6.3.2.5). Genes: coaBC (GJJ64_13520, A0A7K0FR38)
  N-[(R)-4-phosphopantothenoyl]-L-cysteine + H(+) = (R)-4'-phosphopantetheine + CO2 [RHEA:16793]
  (R)-4'-phosphopantothenate + L-cysteine + CTP = N-[(R)-4-phosphopantothenoyl]-L-cysteine + CMP + diphosphate + H(+) [RHEA:19397]
Step 4 of 5: pantetheine-phosphate adenylyltransferase (EC 2.7.7.3). Genes: coaD (GJJ64_06790, A0A7K0FN86)
  (R)-4'-phosphopantetheine + ATP + H(+) = 3'-dephospho-CoA + diphosphate [RHEA:19801]
Step 5 of 5: dephospho-CoA kinase (EC 2.7.1.24). Genes: coaE (GJJ64_02630, A0A7K0FJH0)
  3'-dephospho-CoA + ATP = ADP + CoA + H(+) [RHEA:18245]
